L-phenylalanine degradation in Hansenula ciferrii

Class: Amino-acid degradation. Proteins placed by automatic annotation (unreviewed entries).

Other members. Genes: HPD (BN7_2579, K0KLE4)
